Nucleotide interconversion in Vibrio splendidus
Subsystem of Vibrio_splendidus_S51_bc46_testmultiplegenomes (TheMEMOLab/SalmonMicrobialGenomeAtlas_SMGA), a genome-scale metabolic model of Vibrio splendidus. It holds 85 reactions and 60 genes.

1. 2,3-Cyclic UMP 3-nucleotidohydrolase (23PDE2)
   2,3-cyclic UMP(1-) + H2O -> 3-UMP(2-) + H+  (cytosol)
   Genes: Vibrio_splendidus_S51_bc46__testmultiplegenomes.RAST.CDS.3924 or Vibrio_splendidus_S51_bc46__testmultiplegenomes.RAST.CDS.2836

2. 2,3-Cyclic CMP 3-nucleotidohydrolase (23PDE4)
   2,3-Cyclic CMP + H2O -> 3-cmp + H+  (cytosol)
   Genes: Vibrio_splendidus_S51_bc46__testmultiplegenomes.RAST.CDS.2836 or Vibrio_splendidus_S51_bc46__testmultiplegenomes.RAST.CDS.3924

3. 2,3-Cyclic AMP 3-nucleotidohydrolase (23PDE7)
   2,3-Cyclic AMP + H2O -> 3-AMP(2-) + H+  (cytosol)
   Genes: Vibrio_splendidus_S51_bc46__testmultiplegenomes.RAST.CDS.3924 or Vibrio_splendidus_S51_bc46__testmultiplegenomes.RAST.CDS.2836

4. 2,3-Cyclic GMP 3-nucleotidohydrolase (23PDE9)
   2,3-Cyclic GMP + H2O -> 3-GMP + H+  (cytosol)
   Genes: Vibrio_splendidus_S51_bc46__testmultiplegenomes.RAST.CDS.2836 or Vibrio_splendidus_S51_bc46__testmultiplegenomes.RAST.CDS.3924

5. Adenylate Kinase (ADK1), EC 2.7.4.3
   AMP + ATP <-> 2 ADP  (cytosol)
   Genes: Vibrio_splendidus_S51_bc46__testmultiplegenomes.RAST.CDS.2342

6. Adenylate Cyclase (ADNCYC), EC 4.6.1.1
   ATP -> 3,5-cyclic AMP(1-) + Diphosphate  (cytosol)
   Genes: Vibrio_splendidus_S51_bc46__testmultiplegenomes.RAST.CDS.3078 or Vibrio_splendidus_S51_bc46__testmultiplegenomes.RAST.CDS.1803

7. 3, 5-Cyclic-Nucleotide Phosphodiesterase (PDE1), EC 3.1.4.17, 3.1.4.53
   3,5-cyclic AMP(1-) + H2O -> AMP + H+  (cytosol)
   Genes: Vibrio_splendidus_S51_bc46__testmultiplegenomes.RAST.CDS.1317 or Vibrio_splendidus_S51_bc46__testmultiplegenomes.RAST.CDS.442

8. ADPribose Diphosphatase (ADPRDP), EC 3.6.1.13
   ADPribose + H2O -> AMP + 2 H+ + alpha-D-Ribose 5-phosphate  (cytosol)
   Genes: Vibrio_splendidus_S51_bc46__testmultiplegenomes.RAST.CDS.3316 or Vibrio_splendidus_S51_bc46__testmultiplegenomes.RAST.CDS.439 or Vibrio_splendidus_S51_bc46__testmultiplegenomes.RAST.CDS.440

9. Ap4A hydrolase (AP4AH), EC 3.6.1.41
   P(1),P(4)-bis(5-adenosyl) tetraphosphate(4-) + H2O -> 2 ADP + 2 H+  (cytosol)
   Genes: Vibrio_splendidus_S51_bc46__testmultiplegenomes.RAST.CDS.377

10. 3, 5-Bisphosphate Nucleotidase (BPNT), EC 3.1.3.7, 3.1.3.97
   H2O + adenosine 3,5-bismonophosphate(4-) -> AMP + phosphate  (cytosol)
   Genes: Vibrio_splendidus_S51_bc46__testmultiplegenomes.RAST.CDS.109

11. CMP nucleosidase (CMPN), EC 3.2.2.10
   CMP + H2O -> cytosine + alpha-D-Ribose 5-phosphate  (cytosol)
   Genes: Vibrio_splendidus_S51_bc46__testmultiplegenomes.RAST.CDS.2470

12. ATPcytidine 5-Phosphotransferase (CYTDK1), EC 2.7.1.213, 2.7.1.48
   ATP + Cytidine -> ADP + CMP + H+  (cytosol)
   Genes: Vibrio_splendidus_S51_bc46__testmultiplegenomes.RAST.CDS.2175

13. cytidine kinase (GTP) (CYTDK2), EC 2.7.1.213, 2.7.1.48
   Cytidine + GTP -> CMP + GDP + H+  (cytosol)
   Genes: Vibrio_splendidus_S51_bc46__testmultiplegenomes.RAST.CDS.2175

14. Cytidylate Kinase (CMP) (CYTK1), EC 2.7.4.14, 2.7.4.25
   ATP + CMP <-> ADP + CDP  (cytosol)
   Genes: Vibrio_splendidus_S51_bc46__testmultiplegenomes.RAST.CDS.1060

15. Nucleoside-Diphosphate Kinase (ATP:CDP) (NDPK3), EC 2.7.4.6
   ATP + CDP <-> ADP + CTP  (cytosol)
   Genes: Vibrio_splendidus_S51_bc46__testmultiplegenomes.RAST.CDS.606

16. Nucleoside triphosphate pyrophosphorylase (ctp) (NTPP4), EC 3.6.1.65, 3.6.1.8, 3.6.1.9
   CTP + H2O -> CMP + H+ + Diphosphate  (cytosol)
   Genes: Vibrio_splendidus_S51_bc46__testmultiplegenomes.RAST.CDS.2686

17. ribonucleoside-triphosphate reductase (CTP) (RNTR3), EC 1.17.4.2
   CTP + Reduced thioredoxin -> dCTP + H2O + Oxidized thioredoxin  (cytosol)
   Genes: Vibrio_splendidus_S51_bc46__testmultiplegenomes.RAST.CDS.3388

18. Nucleoside-Diphosphate Kinase (ATP:dCDP) (NDPK7), EC 2.7.4.6
   ATP + dCDP <-> ADP + dCTP  (cytosol)
   Genes: Vibrio_splendidus_S51_bc46__testmultiplegenomes.RAST.CDS.606

19. Ribonucleoside-Diphosphate Reductase (CDP) (RNDR3), EC 1.17.4.1
   CDP + Reduced thioredoxin -> dCDP + H2O + Oxidized thioredoxin  (cytosol)
   Genes: Vibrio_splendidus_S51_bc46__testmultiplegenomes.RAST.CDS.1965 or Vibrio_splendidus_S51_bc46__testmultiplegenomes.RAST.CDS.1964

20. Cytidylate Kinase (dCMP) (CYTK2), EC 2.7.4.13, 2.7.4.14, 2.7.4.25
   ATP + dCMP <-> ADP + dCDP  (cytosol)
   Genes: Vibrio_splendidus_S51_bc46__testmultiplegenomes.RAST.CDS.1060

21. ribonucleoside-diphosphate reductase (CDP) (glutaredoxin) (RNDR3b)
   CDP + glutaredoxin (reduced) -> dCDP + glutaredoxin (oxidized) + H2O  (cytosol)
   Genes: Vibrio_splendidus_S51_bc46__testmultiplegenomes.RAST.CDS.1215 or Vibrio_splendidus_S51_bc46__testmultiplegenomes.RAST.CDS.4570

22. Deoxyuridine Kinase (ATP:Deoxyuridine) (DURIK1), EC 2.7.1.145, 2.7.1.21
   ATP + Deoxyuridine -> ADP + dUMP + H+  (cytosol)
   Genes: Vibrio_splendidus_S51_bc46__testmultiplegenomes.RAST.CDS.1105

23. Thymidylate Synthase (TMDS), EC 2.1.1.45
   dUMP + 5,10-Methylenetetrahydrofolate -> 7,8-Dihydrofolate + dTMP  (cytosol)
   Genes: Vibrio_splendidus_S51_bc46__testmultiplegenomes.RAST.CDS.531

24. DTMP Kinase (DTMPK), EC 2.7.4.12, 2.7.4.13, 2.7.4.9
   ATP + dTMP -> ADP + dTDP  (cytosol)
   Genes: Vibrio_splendidus_S51_bc46__testmultiplegenomes.RAST.CDS.2156

25. Nucleoside-Diphosphate Kinase (ATP:dTDP) (NDPK4), EC 2.7.4.6
   ATP + dTDP <-> ADP + dTTP  (cytosol)
   Genes: Vibrio_splendidus_S51_bc46__testmultiplegenomes.RAST.CDS.606

26. Nucleoside triphosphate pyrophosphorylase (dttp) (NTPP7), EC 3.6.1.19, 3.6.1.9
   dTTP + H2O -> dTMP + H+ + Diphosphate  (cytosol)
   Genes: Vibrio_splendidus_S51_bc46__testmultiplegenomes.RAST.CDS.2686

27. ATP:dUMP Phosphotransferase (URIDK3)
   ATP + dUMP <-> ADP + dUDP  (cytosol)
   Genes: Vibrio_splendidus_S51_bc46__testmultiplegenomes.RAST.CDS.2156

28. Nucleoside-Diphosphate Kinase (ATP:dUDP) (NDPK6), EC 2.7.4.6
   ATP + dUDP <-> ADP + dUTP  (cytosol)
   Genes: Vibrio_splendidus_S51_bc46__testmultiplegenomes.RAST.CDS.606

29. Deoxyuridine Phosphorylase (DURIPP), EC 2.4.2.1, 2.4.2.2, 2.4.2.3
   Deoxyuridine + phosphate <-> 2-Deoxy-D-ribose 1-phosphate + uracil  (cytosol)
   Genes: Vibrio_splendidus_S51_bc46__testmultiplegenomes.RAST.CDS.2561 or Vibrio_splendidus_S51_bc46__testmultiplegenomes.RAST.CDS.3965

30. Gp4G hydrolase (GP4GH)
   P1,P4-Bis(5-guanosyl) tetraphosphate + H2O -> 2 GDP + 2 H+  (cytosol)
   Genes: Vibrio_splendidus_S51_bc46__testmultiplegenomes.RAST.CDS.377

31. guanosine-5-triphosphate,3-diphosphate diphosphatase (GTPDPDP), EC 3.6.1.11, 3.6.1.40
   Guanosine 3-diphosphate 5-triphosphate + H2O -> H+ + phosphate + Guanosine 3,5-bis(diphosphate)  (cytosol)
   Genes: Vibrio_splendidus_S51_bc46__testmultiplegenomes.RAST.CDS.3090

32. guanosine-3,5-bis(diphosphate) 3-diphosphatase (PPGPPDP), EC 3.1.7.2
   H2O + Guanosine 3,5-bis(diphosphate) -> GDP + Diphosphate  (cytosol)
   Genes: Vibrio_splendidus_S51_bc46__testmultiplegenomes.RAST.CDS.121

33. Inosine hydrolase (INSH), EC 3.2.2.1, 3.2.2.2, 3.2.2.8
   H2O + Inosine -> Hypoxanthine + D-ribose  (cytosol)
   Genes: Vibrio_splendidus_S51_bc46__testmultiplegenomes.RAST.CDS.1315

34. hypoxanthine dehydrogenase (HXAND), EC 1.17.1.4
   H2O + Hypoxanthine + NAD+ -> H+ + NADH + Xanthine  (cytosol)
   Genes: Vibrio_splendidus_S51_bc46__testmultiplegenomes.RAST.CDS.4434 or Vibrio_splendidus_S51_bc46__testmultiplegenomes.RAST.CDS.4435 or Vibrio_splendidus_S51_bc46__testmultiplegenomes.RAST.CDS.4435

35. Purine-Nucleoside Phosphorylase (Xanthosine) (PUNP7), EC 2.4.2.-, 2.4.2.1
   phosphate + xanthosine <-> alpha-D-Ribose 1-phosphate + Xanthine  (cytosol)
   Genes: Vibrio_splendidus_S51_bc46__testmultiplegenomes.RAST.CDS.2561 or Vibrio_splendidus_S51_bc46__testmultiplegenomes.RAST.CDS.3965

36. Purine-Nucleoside Phosphorylase (Adenosine) (PUNP1), EC 2.4.2.1
   Adenosine + phosphate <-> Adenine + alpha-D-Ribose 1-phosphate  (cytosol)
   Genes: Vibrio_splendidus_S51_bc46__testmultiplegenomes.RAST.CDS.3965 or Vibrio_splendidus_S51_bc46__testmultiplegenomes.RAST.CDS.2561

37. Nucleoside-Diphosphate Kinase (ATP:GDP) (NDPK1), EC 2.7.4.6
   ATP + GDP <-> ADP + GTP  (cytosol)
   Genes: Vibrio_splendidus_S51_bc46__testmultiplegenomes.RAST.CDS.606

38. Nucleoside-Diphosphate Kinase (ATP:DIDP) (NDPK10), EC 2.7.4.6
   ATP + dIDP <-> ADP + dITP(4-)  (cytosol)
   Genes: Vibrio_splendidus_S51_bc46__testmultiplegenomes.RAST.CDS.606

39. Nucleoside Triphosphate Pyrophosphorylase (dITP) (NTPP10), EC 3.6.1.-, 3.6.1.66
   dITP(4-) + H2O -> 2-deoxyinosine 5-phosphate(2-) + H+ + Diphosphate  (cytosol)
   Genes: Vibrio_splendidus_S51_bc46__testmultiplegenomes.RAST.CDS.2739

40. Nucleoside-Diphosphate Kinase (ATP:UDP) (NDPK2), EC 2.7.4.6
   ATP + UDP <-> ADP + UTP  (cytosol)
   Genes: Vibrio_splendidus_S51_bc46__testmultiplegenomes.RAST.CDS.606

41. CTP Synthase (NH3) (CTPS1), EC 6.3.4.2
   ATP + Ammonium + UTP -> ADP + CTP + 2 H+ + phosphate  (cytosol)
   Genes: Vibrio_splendidus_S51_bc46__testmultiplegenomes.RAST.CDS.2685

42. UTPcytidine 5-phosphotransferase (CYTDK4)
   Cytidine + UTP -> CMP + H+ + UDP  (cytosol)
   Genes: Vibrio_splendidus_S51_bc46__testmultiplegenomes.RAST.CDS.2175

43. Nucleoside triphosphate pyrophosphorylase (utp) (NTPP8), EC 3.6.1.8, 3.6.1.9
   H2O + UTP -> H+ + Diphosphate + UMP  (cytosol)
   Genes: Vibrio_splendidus_S51_bc46__testmultiplegenomes.RAST.CDS.2686

44. UMP Kinase (UMPK), EC 2.7.4.14, 2.7.4.22, 2.7.4.4
   ATP + UMP <-> ADP + UDP  (cytosol)
   Genes: Vibrio_splendidus_S51_bc46__testmultiplegenomes.RAST.CDS.2423

45. ribonucleoside-triphosphate reductase (UTP) (RNTR4), EC 1.17.4.2
   Reduced thioredoxin + UTP -> dUTP + H2O + Oxidized thioredoxin  (cytosol)
   Genes: Vibrio_splendidus_S51_bc46__testmultiplegenomes.RAST.CDS.3388

46. 5-Nucleotidase (dAMP) (NTD6), EC 3.1.3.5, 3.1.3.89
   dAMP(2-) + H2O -> 2-deoxyadenosine + phosphate  (cytosol)
   Genes: (Vibrio_splendidus_S51_bc46__testmultiplegenomes.RAST.CDS.675 or Vibrio_splendidus_S51_bc46__testmultiplegenomes.RAST.CDS.3471 or Vibrio_splendidus_S51_bc46__testmultiplegenomes.RAST.CDS.747 or Vibrio_splendidus_S51_bc46__testmultiplegenomes.RAST.CDS.3924) or Vibrio_splendidus_S51_bc46__testmultiplegenomes.RAST.CDS.2679 or (Vibrio_splendidus_S51_bc46__testmultiplegenomes.RAST.CDS.3090 or Vibrio_splendidus_S51_bc46__testmultiplegenomes.RAST.CDS.576)

47. Deoxyadenosine Deaminase (DADA), EC 3.5.4.4
   2-deoxyadenosine + H2O + H+ -> Deoxyinosine + Ammonium  (cytosol)
   Genes: Vibrio_splendidus_S51_bc46__testmultiplegenomes.RAST.CDS.4126 or Vibrio_splendidus_S51_bc46__testmultiplegenomes.RAST.CDS.3579 or Vibrio_splendidus_S51_bc46__testmultiplegenomes.RAST.CDS.2503

48. 5-Nucleotidase (AMP) (NTD7), EC 3.1.3.5
   AMP + H2O -> Adenosine + phosphate  (cytosol)
   Genes: Vibrio_splendidus_S51_bc46__testmultiplegenomes.RAST.CDS.2679 or (Vibrio_splendidus_S51_bc46__testmultiplegenomes.RAST.CDS.3924 or Vibrio_splendidus_S51_bc46__testmultiplegenomes.RAST.CDS.747 or Vibrio_splendidus_S51_bc46__testmultiplegenomes.RAST.CDS.3471 or Vibrio_splendidus_S51_bc46__testmultiplegenomes.RAST.CDS.675)

49. nucleoside-triphosphatase (XTP) (NTP12), EC 3.6.1
   H2O + XTP -> H+ + phosphate + XDP  (cytosol)
   Genes: Vibrio_splendidus_S51_bc46__testmultiplegenomes.RAST.CDS.559

50. nucleoside-triphosphatase (GTP) (NTP3), EC 3.6.1.15, 3.6.1.5, 3.6.5.1
   GTP + H2O -> GDP + H+ + phosphate  (cytosol)
   Genes: Vibrio_splendidus_S51_bc46__testmultiplegenomes.RAST.CDS.3985 or Vibrio_splendidus_S51_bc46__testmultiplegenomes.RAST.CDS.283

51. Nucleoside Triphosphate Pyrophosphorylase (XTP) (NTPP11), EC 3.6.1.-, 3.6.1.66
   H2O + XTP -> H+ + Diphosphate + Xanthosine 5-phosphate  (cytosol)
   Genes: Vibrio_splendidus_S51_bc46__testmultiplegenomes.RAST.CDS.2739

52. GMP Synthase (GMPS2), EC 6.3.5.2
   ATP + L-glutamine + H2O + Xanthosine 5-phosphate -> AMP + L-glutamate + GMP + 2 H+ + Diphosphate  (cytosol)
   Genes: Vibrio_splendidus_S51_bc46__testmultiplegenomes.RAST.CDS.633 or Vibrio_splendidus_S51_bc46__testmultiplegenomes.RAST.CDS.633

53. Guanylate Kinase (GMP:ATP) (GK1), EC 2.7.4.8
   ATP + GMP <-> ADP + GDP  (cytosol)
   Genes: Vibrio_splendidus_S51_bc46__testmultiplegenomes.RAST.CDS.123

54. guanylate kinase (GMPdATP) (GK2), EC 2.7.4.8
   dATP + GMP <-> dADP + GDP  (cytosol)
   Genes: Vibrio_splendidus_S51_bc46__testmultiplegenomes.RAST.CDS.123

55. Nucleoside-Diphosphate Kinase (ATP:dADP) (NDPK8), EC 2.7.4.6
   ATP + dADP <-> ADP + dATP  (cytosol)
   Genes: Vibrio_splendidus_S51_bc46__testmultiplegenomes.RAST.CDS.606

56. ATP:AMP Phosphotransferase Ec:2.7.4.11 (r0345)
   ATP + dAMP(2-) <-> ADP + dADP  (cytosol)
   Genes: Vibrio_splendidus_S51_bc46__testmultiplegenomes.RAST.CDS.2342

57. GMP Reductase (GMPR), EC 1.7.1.7
   GMP + 2 H+ + NADPH -> IMP + NADP+ + Ammonium  (cytosol)
   Genes: Vibrio_splendidus_S51_bc46__testmultiplegenomes.RAST.CDS.4725

58. Adenylosuccinate Synthase (ADSS), EC 6.3.4.4
   L-aspartate + GTP + IMP -> N6-(1,2-Dicarboxyethyl)-AMP + GDP + 2 H+ + phosphate  (cytosol)
   Genes: Vibrio_splendidus_S51_bc46__testmultiplegenomes.RAST.CDS.1483 or Vibrio_splendidus_S51_bc46__testmultiplegenomes.RAST.CDS.295

59. IMP Dehydrogenase (IMPD), EC 1.1.1.205
   H2O + IMP + NAD+ -> H+ + NADH + Xanthosine 5-phosphate  (cytosol)
   Genes: Vibrio_splendidus_S51_bc46__testmultiplegenomes.RAST.CDS.632

60. 5-Nucleotidase (XMP) (NTD10), EC 3.1.3.5
   H2O + Xanthosine 5-phosphate -> phosphate + xanthosine  (cytosol)
   Genes: Vibrio_splendidus_S51_bc46__testmultiplegenomes.RAST.CDS.2679 or (Vibrio_splendidus_S51_bc46__testmultiplegenomes.RAST.CDS.3924 or Vibrio_splendidus_S51_bc46__testmultiplegenomes.RAST.CDS.747 or Vibrio_splendidus_S51_bc46__testmultiplegenomes.RAST.CDS.3471 or Vibrio_splendidus_S51_bc46__testmultiplegenomes.RAST.CDS.675) or (Vibrio_splendidus_S51_bc46__testmultiplegenomes.RAST.CDS.3090 or Vibrio_splendidus_S51_bc46__testmultiplegenomes.RAST.CDS.576)

61. Xanthosine hydrolase (XTSNH), EC 3.2.2.1
   H2O + xanthosine -> D-ribose + Xanthine  (cytosol)
   Genes: Vibrio_splendidus_S51_bc46__testmultiplegenomes.RAST.CDS.1315

62. 5-Nucleotidase (GMP) (NTD9), EC 3.1.3.5
   GMP + H2O -> Guanosine + phosphate  (cytosol)
   Genes: Vibrio_splendidus_S51_bc46__testmultiplegenomes.RAST.CDS.2679 or (Vibrio_splendidus_S51_bc46__testmultiplegenomes.RAST.CDS.747 or Vibrio_splendidus_S51_bc46__testmultiplegenomes.RAST.CDS.3471 or Vibrio_splendidus_S51_bc46__testmultiplegenomes.RAST.CDS.675 or Vibrio_splendidus_S51_bc46__testmultiplegenomes.RAST.CDS.3924) or (Vibrio_splendidus_S51_bc46__testmultiplegenomes.RAST.CDS.3090 or Vibrio_splendidus_S51_bc46__testmultiplegenomes.RAST.CDS.576)

63. Guanosine ribohydrolase (GNNUC), EC 3.2.2.1, 3.2.2.8
   Guanosine + H2O -> Guanine + D-ribose  (cytosol)
   Genes: Vibrio_splendidus_S51_bc46__testmultiplegenomes.RAST.CDS.1315

64. guanosine kinase (GSNK), EC 2.7.1.73
   ATP + Guanosine -> ADP + GMP + H+  (cytosol)
   Genes: Vibrio_splendidus_S51_bc46__testmultiplegenomes.RAST.CDS.3495 or Vibrio_splendidus_S51_bc46__testmultiplegenomes.RAST.CDS.1089

65. Nucleoside triphosphate pyrophosphorylase (atp) (NTPP6), EC 3.6.1.8, 3.6.1.9
   ATP + H2O -> AMP + H+ + Diphosphate  (cytosol)
   Genes: Vibrio_splendidus_S51_bc46__testmultiplegenomes.RAST.CDS.2686

66. Ribonucleoside-Diphosphate Reductase (ADP) (RNDR1), EC 1.17.4.1
   ADP + Reduced thioredoxin -> dADP + H2O + Oxidized thioredoxin  (cytosol)
   Genes: Vibrio_splendidus_S51_bc46__testmultiplegenomes.RAST.CDS.1965 or Vibrio_splendidus_S51_bc46__testmultiplegenomes.RAST.CDS.1964

67. ribonucleoside-diphosphate reductase (ADP) (glutaredoxin) (RNDR1b)
   ADP + glutaredoxin (reduced) -> dADP + glutaredoxin (oxidized) + H2O  (cytosol)
   Genes: Vibrio_splendidus_S51_bc46__testmultiplegenomes.RAST.CDS.4570 or Vibrio_splendidus_S51_bc46__testmultiplegenomes.RAST.CDS.1215

68. Ribonucleoside-Diphosphate Reductase (GDP) (RNDR2), EC 1.17.4.1
   GDP + Reduced thioredoxin -> dGDP + H2O + Oxidized thioredoxin  (cytosol)
   Genes: (Vibrio_splendidus_S51_bc46__testmultiplegenomes.RAST.CDS.2216 or Vibrio_splendidus_S51_bc46__testmultiplegenomes.RAST.CDS.3088) or Vibrio_splendidus_S51_bc46__testmultiplegenomes.RAST.CDS.1965 or Vibrio_splendidus_S51_bc46__testmultiplegenomes.RAST.CDS.1964

69. Deoxyguanylate Kinase (dGMP:ATP) (DGK1), EC 2.7.4.12, 2.7.4.13, 2.7.4.8
   ATP + dGMP <-> ADP + dGDP  (cytosol)
   Genes: Vibrio_splendidus_S51_bc46__testmultiplegenomes.RAST.CDS.123

70. Nucleoside-Diphosphate Kinase (ATP:dGDP) (NDPK5), EC 2.7.4.6
   ATP + dGDP <-> ADP + dGTP  (cytosol)
   Genes: Vibrio_splendidus_S51_bc46__testmultiplegenomes.RAST.CDS.606

71. Nucleoside triphosphate pyrophosphorylase (dgtp) (NTPP1), EC 3.6.1.-, 3.6.1.19, 3.6.1.9
   dGTP + H2O -> dGMP + H+ + Diphosphate  (cytosol)
   Genes: Vibrio_splendidus_S51_bc46__testmultiplegenomes.RAST.CDS.2686

72. 5-Nucleotidase (dGMP) (NTD8), EC 3.1.3.5, 3.1.3.89
   dGMP + H2O -> Deoxyguanosine + phosphate  (cytosol)
   Genes: (Vibrio_splendidus_S51_bc46__testmultiplegenomes.RAST.CDS.3090 or Vibrio_splendidus_S51_bc46__testmultiplegenomes.RAST.CDS.576) or Vibrio_splendidus_S51_bc46__testmultiplegenomes.RAST.CDS.2679 or (Vibrio_splendidus_S51_bc46__testmultiplegenomes.RAST.CDS.747 or Vibrio_splendidus_S51_bc46__testmultiplegenomes.RAST.CDS.3471 or Vibrio_splendidus_S51_bc46__testmultiplegenomes.RAST.CDS.675 or Vibrio_splendidus_S51_bc46__testmultiplegenomes.RAST.CDS.3924)

73. Nucleoside triphosphate tripolyhydrolase (NTPTP1), EC 3.1.5.1
   dGTP + H2O -> Deoxyguanosine + triphosphate(5-)  (cytosol)
   Genes: Vibrio_splendidus_S51_bc46__testmultiplegenomes.RAST.CDS.895

74. adenylate kinase (Inorganic triphosphate) (ADK2), EC 2.7.4.3
   AMP + triphosphate(5-) <-> ADP + Diphosphate  (cytosol)
   Genes: Vibrio_splendidus_S51_bc46__testmultiplegenomes.RAST.CDS.2342

75. Ribonucleoside-Diphosphate Reductase (UDP) (RNDR4), EC 1.17.4.1
   Reduced thioredoxin + UDP -> dUDP + H2O + Oxidized thioredoxin  (cytosol)
   Genes: Vibrio_splendidus_S51_bc46__testmultiplegenomes.RAST.CDS.1965 or Vibrio_splendidus_S51_bc46__testmultiplegenomes.RAST.CDS.1964

76. ribonucleoside-diphosphate reductase (UDP) (glutaredoxin) (RNDR4b)
   glutaredoxin (reduced) + UDP -> dUDP + glutaredoxin (oxidized) + H2O  (cytosol)
   Genes: Vibrio_splendidus_S51_bc46__testmultiplegenomes.RAST.CDS.4570 or Vibrio_splendidus_S51_bc46__testmultiplegenomes.RAST.CDS.1215

77. ribonucleoside-triphosphate reductase (ATP) (RNTR1), EC 1.17.4.2
   ATP + Reduced thioredoxin -> dATP + H2O + Oxidized thioredoxin  (cytosol)
   Genes: Vibrio_splendidus_S51_bc46__testmultiplegenomes.RAST.CDS.3388

78. ribonucleoside-triphosphate reductase (GTP) (RNTR2), EC 1.17.4.2
   GTP + Reduced thioredoxin -> dGTP + H2O + Oxidized thioredoxin  (cytosol)
   Genes: Vibrio_splendidus_S51_bc46__testmultiplegenomes.RAST.CDS.3388

79. Sulfate Adenylyltransferase (SADT), EC 2.7.7.4
   ATP + H+ + sulfate -> 5-adenylyl sulfate(2-) + Diphosphate  (cytosol)
   Genes: Vibrio_splendidus_S51_bc46__testmultiplegenomes.RAST.CDS.2835 or Vibrio_splendidus_S51_bc46__testmultiplegenomes.RAST.CDS.2834

80. Adenylyl-Sulfate Kinase (ADSK), EC 2.7.1.25
   5-adenylyl sulfate(2-) + ATP -> ADP + H+ + Phosphoadenosine phosphosulfate  (cytosol)
   Genes: Vibrio_splendidus_S51_bc46__testmultiplegenomes.RAST.CDS.2832

81. Thymidine Kinase (ATP:Thymidine) (TMDK1), EC 2.7.1.145, 2.7.1.21
   ATP + Thymidine -> ADP + dTMP + H+  (cytosol)
   Genes: Vibrio_splendidus_S51_bc46__testmultiplegenomes.RAST.CDS.1105

82. ITPcytidine 5-phosphotransferase (CYTDK3)
   Cytidine + ITP(3-) -> CMP + H+ + IDP(3-)  (cytosol)
   Genes: Vibrio_splendidus_S51_bc46__testmultiplegenomes.RAST.CDS.2175

83. Nucleoside-Diphosphate Kinase (ATP:IDP) (NDPK9), EC 2.7.4.6
   ATP + IDP(3-) <-> ADP + ITP(3-)  (cytosol)
   Genes: Vibrio_splendidus_S51_bc46__testmultiplegenomes.RAST.CDS.606

84. nucleoside-triphosphatase (ITP) (NTP10), EC 3.6.1, 3.6.1.5
   H2O + ITP(3-) -> H+ + IDP(3-) + phosphate  (cytosol)
   Genes: Vibrio_splendidus_S51_bc46__testmultiplegenomes.RAST.CDS.559

85. Nucleoside Triphosphate Pyrophosphorylase (ITP) (NTPP9), EC 3.6.1.-, 3.6.1.8, 3.6.1.9
   H2O + ITP(3-) -> H+ + IMP + Diphosphate  (cytosol)
   Genes: Vibrio_splendidus_S51_bc46__testmultiplegenomes.RAST.CDS.2739

Genes: Vibrio_splendidus_S51_bc46__testmultiplegenomes.RAST.CDS.3924, Vibrio_splendidus_S51_bc46__testmultiplegenomes.RAST.CDS.2836, Vibrio_splendidus_S51_bc46__testmultiplegenomes.RAST.CDS.2342, Vibrio_splendidus_S51_bc46__testmultiplegenomes.RAST.CDS.3078, Vibrio_splendidus_S51_bc46__testmultiplegenomes.RAST.CDS.1803, Vibrio_splendidus_S51_bc46__testmultiplegenomes.RAST.CDS.3316, Vibrio_splendidus_S51_bc46__testmultiplegenomes.RAST.CDS.439, Vibrio_splendidus_S51_bc46__testmultiplegenomes.RAST.CDS.440, Vibrio_splendidus_S51_bc46__testmultiplegenomes.RAST.CDS.2832, Vibrio_splendidus_S51_bc46__testmultiplegenomes.RAST.CDS.1483, Vibrio_splendidus_S51_bc46__testmultiplegenomes.RAST.CDS.295, Vibrio_splendidus_S51_bc46__testmultiplegenomes.RAST.CDS.377, Vibrio_splendidus_S51_bc46__testmultiplegenomes.RAST.CDS.109, Vibrio_splendidus_S51_bc46__testmultiplegenomes.RAST.CDS.2470, Vibrio_splendidus_S51_bc46__testmultiplegenomes.RAST.CDS.2685, Vibrio_splendidus_S51_bc46__testmultiplegenomes.RAST.CDS.2175, Vibrio_splendidus_S51_bc46__testmultiplegenomes.RAST.CDS.1060, Vibrio_splendidus_S51_bc46__testmultiplegenomes.RAST.CDS.4126, Vibrio_splendidus_S51_bc46__testmultiplegenomes.RAST.CDS.3579, Vibrio_splendidus_S51_bc46__testmultiplegenomes.RAST.CDS.2503, Vibrio_splendidus_S51_bc46__testmultiplegenomes.RAST.CDS.123, Vibrio_splendidus_S51_bc46__testmultiplegenomes.RAST.CDS.2156, Vibrio_splendidus_S51_bc46__testmultiplegenomes.RAST.CDS.1105, Vibrio_splendidus_S51_bc46__testmultiplegenomes.RAST.CDS.2561, Vibrio_splendidus_S51_bc46__testmultiplegenomes.RAST.CDS.3965, Vibrio_splendidus_S51_bc46__testmultiplegenomes.RAST.CDS.4725, Vibrio_splendidus_S51_bc46__testmultiplegenomes.RAST.CDS.633, Vibrio_splendidus_S51_bc46__testmultiplegenomes.RAST.CDS.1315, Vibrio_splendidus_S51_bc46__testmultiplegenomes.RAST.CDS.3495, Vibrio_splendidus_S51_bc46__testmultiplegenomes.RAST.CDS.1089, Vibrio_splendidus_S51_bc46__testmultiplegenomes.RAST.CDS.3090, Vibrio_splendidus_S51_bc46__testmultiplegenomes.RAST.CDS.4434, Vibrio_splendidus_S51_bc46__testmultiplegenomes.RAST.CDS.4435, Vibrio_splendidus_S51_bc46__testmultiplegenomes.RAST.CDS.632, Vibrio_splendidus_S51_bc46__testmultiplegenomes.RAST.CDS.606, Vibrio_splendidus_S51_bc46__testmultiplegenomes.RAST.CDS.2679, Vibrio_splendidus_S51_bc46__testmultiplegenomes.RAST.CDS.747, Vibrio_splendidus_S51_bc46__testmultiplegenomes.RAST.CDS.3471, Vibrio_splendidus_S51_bc46__testmultiplegenomes.RAST.CDS.675, Vibrio_splendidus_S51_bc46__testmultiplegenomes.RAST.CDS.576, Vibrio_splendidus_S51_bc46__testmultiplegenomes.RAST.CDS.559, Vibrio_splendidus_S51_bc46__testmultiplegenomes.RAST.CDS.3985, Vibrio_splendidus_S51_bc46__testmultiplegenomes.RAST.CDS.283, Vibrio_splendidus_S51_bc46__testmultiplegenomes.RAST.CDS.2686, Vibrio_splendidus_S51_bc46__testmultiplegenomes.RAST.CDS.2739, Vibrio_splendidus_S51_bc46__testmultiplegenomes.RAST.CDS.895, Vibrio_splendidus_S51_bc46__testmultiplegenomes.RAST.CDS.1317, Vibrio_splendidus_S51_bc46__testmultiplegenomes.RAST.CDS.442, Vibrio_splendidus_S51_bc46__testmultiplegenomes.RAST.CDS.121, Vibrio_splendidus_S51_bc46__testmultiplegenomes.RAST.CDS.1965, Vibrio_splendidus_S51_bc46__testmultiplegenomes.RAST.CDS.1964, Vibrio_splendidus_S51_bc46__testmultiplegenomes.RAST.CDS.4570, Vibrio_splendidus_S51_bc46__testmultiplegenomes.RAST.CDS.1215, Vibrio_splendidus_S51_bc46__testmultiplegenomes.RAST.CDS.2216, Vibrio_splendidus_S51_bc46__testmultiplegenomes.RAST.CDS.3088, Vibrio_splendidus_S51_bc46__testmultiplegenomes.RAST.CDS.3388, Vibrio_splendidus_S51_bc46__testmultiplegenomes.RAST.CDS.2835, Vibrio_splendidus_S51_bc46__testmultiplegenomes.RAST.CDS.2834, Vibrio_splendidus_S51_bc46__testmultiplegenomes.RAST.CDS.531, Vibrio_splendidus_S51_bc46__testmultiplegenomes.RAST.CDS.2423